# Arginine and proline metabolism - Halomonas cupida
KEGG pathway hck00330
Organism: Halomonas cupida (Prokaryotes > Bacteria > other Gammaproteobacteria > Halomonas)
The steps and any description are KEGG's general ones. This genome's genes are matched to them by orthology.
Class: Metabolism > Amino acid metabolism

Proline biosynthesis, glutamate => proline (module M00015, complete in this genome)
1) L-Glutamate => L-Glutamyl 5-phosphate. ATP + L-Glutamate <=> ADP + L-Glutamyl 5-phosphate (R00239, EC 2.7.2.11). Catalysed by glutamate 5-kinase: proB (MRB56_02600).
2) L-Glutamyl 5-phosphate => L-Glutamate 5-semialdehyde. L-Glutamate 5-semialdehyde + Orthophosphate + NADP+ <=> L-Glutamyl 5-phosphate + NADPH + H+ (R03313, EC 1.2.1.41). Catalysed by glutamate-5-semialdehyde dehydrogenase: MRB56_09470.
3) L-Glutamate 5-semialdehyde <=> (S)-1-Pyrroline-5-carboxylate. L-Glutamate 5-semialdehyde <=> (S)-1-Pyrroline-5-carboxylate + H2O (R03314). Non-enzymatic.
4) (S)-1-Pyrroline-5-carboxylate <=> L-Proline. L-Proline + NADP+ <=> (S)-1-Pyrroline-5-carboxylate + NADPH + H+ (R01251, EC 1.5.1.2). Catalysed by pyrroline-5-carboxylate reductase: proC (MRB56_22625).

Proline degradation, proline => glutamate (module M00970, complete in this genome)
1) L-Proline => (S)-1-Pyrroline-5-carboxylate. L-Proline + Quinone <=> (S)-1-Pyrroline-5-carboxylate + Hydroquinone (R01253, EC 1.5.5.2). Catalysed by RHH-type transcriptional regulator, proline utilization regulon repressor / proline dehydrogenase / delta 1-pyrroline-5-carboxylate dehydrogenase: putA (MRB56_07485).
2) (S)-1-Pyrroline-5-carboxylate <=> L-Glutamate 5-semialdehyde. L-Glutamate 5-semialdehyde <=> (S)-1-Pyrroline-5-carboxylate + H2O (R03314). Non-enzymatic.
3) L-Glutamate 5-semialdehyde => L-Glutamate. L-Glutamate 5-semialdehyde + NADP+ + H2O <=> L-Glutamate + NADPH + H+ (R13148, EC 1.2.1.88). Catalysed by RHH-type transcriptional regulator, proline utilization regulon repressor / proline dehydrogenase / delta 1-pyrroline-5-carboxylate dehydrogenase: putA.

Arginine succinyltransferase pathway, arginine => glutamate (module M00879, partly present)
1) L-Arginine => N2-Succinyl-L-arginine. Succinyl-CoA + L-Arginine <=> CoA + N2-Succinyl-L-arginine (R00832, EC 2.3.1.109). Catalysed by arginine N-succinyltransferase: astA (MRB56_19240), MRB56_19245.
2) N2-Succinyl-L-arginine => N2-Succinyl-L-ornithine. N2-Succinyl-L-arginine + 2 H2O <=> N2-Succinyl-L-ornithine + CO2 + 2 Ammonia (R04189, EC 3.5.3.23). Catalysed by succinylarginine dihydrolase: astB (MRB56_19230).
3) N2-Succinyl-L-ornithine => N-Succinyl-L-glutamate 5-semialdehyde. Reaction R04217. No gene is listed for this step.
4) N-Succinyl-L-glutamate 5-semialdehyde => N-Succinyl-L-glutamate. N-Succinyl-L-glutamate 5-semialdehyde + NAD+ + H2O <=> N-Succinyl-L-glutamate + NADH + H+ (R05049, EC 1.2.1.71). Catalysed by succinylglutamic semialdehyde dehydrogenase: astD (MRB56_19235).
5) N-Succinyl-L-glutamate => L-Glutamate. N-Succinyl-L-glutamate + H2O <=> L-Glutamate + Succinate (R00411, EC 3.5.1.96). Catalysed by succinylglutamate desuccinylase: MRB56_04550.

GABA biosynthesis, prokaryotes, putrescine => GABA (module M00136, partly present)
1) Putrescine => gamma-L-Glutamylputrescine. Reaction R07414. No gene is listed for this step.
2) gamma-L-Glutamylputrescine => gamma-Glutamyl-gamma-aminobutyraldehyde. gamma-L-Glutamylputrescine + H2O + Oxygen <=> gamma-Glutamyl-gamma-aminobutyraldehyde + Ammonia + Hydrogen peroxide (R07415, EC 1.4.3.-). Catalysed by gamma-glutamylputrescine oxidase: MRB56_06485, MRB56_08450, MRB56_08485, MRB56_15585.
3) gamma-Glutamyl-gamma-aminobutyraldehyde => 4-(L-gamma-Glutamylamino)butanoate. gamma-Glutamyl-gamma-aminobutyraldehyde + NAD+ + H2O <=> 4-(L-gamma-Glutamylamino)butanoate + NADH + H+ (R07417, EC 1.2.1.99). Catalysed by 4-(gamma-glutamylamino)butanal dehydrogenase: MRB56_07835, MRB56_15500. Alternatively: gamma-Glutamyl-gamma-aminobutyraldehyde + NADP+ + H2O <=> 4-(L-gamma-Glutamylamino)butanoate + NADPH + H+ (R07418, EC 1.2.1.99). Catalysed by 4-(gamma-glutamylamino)butanal dehydrogenase: MRB56_07835, MRB56_15500.
4) 4-(L-gamma-Glutamylamino)butanoate => 4-Aminobutanoate. Reaction R07419. No gene is listed for this step.

Further reactions
  L-Arginine => Agmatine. L-Arginine <=> Agmatine + CO2 (R00566, EC 4.1.1.19). Catalysed by arginine decarboxylase: speA (MRB56_21280).
  N4-Acetylaminobutanal => 4-Acetamidobutanoate. N4-Acetylaminobutanal + NAD+ + H2O <=> 4-Acetamidobutanoate + NADH + H+ (R05050, EC 1.2.1.3). Catalysed by aldehyde dehydrogenase (NAD+): MRB56_08290, MRB56_19060.
  (S)-1-Pyrroline-5-carboxylate <=> L-Proline. L-Proline + NAD+ <=> (S)-1-Pyrroline-5-carboxylate + NADH + H+ (R01248, EC 1.5.1.2). Catalysed by pyrroline-5-carboxylate reductase: proC.
  4-Guanidinobutanamide => 4-Guanidinobutanoate. 4-Guanidinobutanamide + H2O <=> 4-Guanidinobutanoate + Ammonia (R03180, EC 3.5.1.4). Catalysed by amidase: MRB56_20195.
  4-Guanidinobutanoate <=> 4-Aminobutanoate. 4-Guanidinobutanoate + H2O <=> 4-Aminobutanoate + Urea (R01990, EC 3.5.3.7). Catalysed by guanidinobutyrase: speB (MRB56_02150).
  L-Arginine => 5-Guanidino-2-oxopentanoate. L-Arginine + Pyruvate <=> 5-Guanidino-2-oxopentanoate + L-Alanine (R08197, EC 2.6.1.84). Catalysed by arginine:pyruvate transaminase: MRB56_10405.
  4-Guanidinobutanal => 4-Guanidinobutanoate. 4-Guanidinobutanal + NAD+ + H2O <=> 4-Guanidinobutanoate + NADH + H+ (R03177, EC 1.2.1.54). Catalysed by 4-guanidinobutyraldehyde dehydrogenase / NAD-dependent aldehyde dehydrogenase: MRB56_08875.
  Agmatine => N-Carbamoylputrescine. Agmatine + H2O <=> N-Carbamoylputrescine + Ammonia (R01416, EC 3.5.3.12). Catalysed by agmatine deiminase: aguA (MRB56_20165).
  N-Carbamoylputrescine => Putrescine. N-Carbamoylputrescine + H2O <=> Putrescine + CO2 + Ammonia (R01152, EC 3.5.1.53). Catalysed by N-carbamoylputrescine amidase: MRB56_04915, MRB56_14280.
  4-Aminobutyraldehyde => 4-Aminobutanoate. 4-Aminobutyraldehyde + NADP+ + H2O <=> 4-Aminobutanoate + NADPH + H+ (R01986, EC 1.2.1.3). Catalysed by aldehyde dehydrogenase (NAD+): MRB56_08290, MRB56_19060.
  4-Aminobutyraldehyde => 4-Aminobutanoate. 4-Aminobutyraldehyde + NAD+ + H2O <=> 4-Aminobutanoate + NADH + H+ (R02549, EC 1.2.1.3, 1.2.1.-). Catalysed by aldehyde dehydrogenase (NAD+): MRB56_08290, MRB56_19060; 4-guanidinobutyraldehyde dehydrogenase / NAD-dependent aldehyde dehydrogenase: MRB56_08875.
  Putrescine => 4-Aminobutyraldehyde. Putrescine + Pyruvate <=> 4-Aminobutyraldehyde + L-Alanine (R08714, EC 2.6.1.113). Catalysed by putrescine---pyruvate transaminase: MRB56_08870.
  Agmatine => N1-[(S)-3-amino-3-carboxypropyl]agmatine. N1-[(S)-3-amino-3-carboxypropyl]agmatine + NADP+ + H2O <=> Agmatine + L-Aspartate 4-semialdehyde + NADPH + H+ (R13291, EC 1.5.1.55). Catalysed by carboxyaminopropylagmatine dehydrogenase: MRB56_05900.
  N1-[(S)-3-amino-3-carboxypropyl]agmatine => N1-(3-Aminopropyl)agmatine. N1-[(S)-3-amino-3-carboxypropyl]agmatine <=> N1-(3-Aminopropyl)agmatine + CO2 (R13284, EC 4.1.1.127). Catalysed by carboxyaminopropylagmatine decarboxylase: nspC (MRB56_05895).
  N-Methylhydantoin <=> N-Carbamoylsarcosine. ATP + N-Methylhydantoin + 2 H2O <=> ADP + Orthophosphate + N-Carbamoylsarcosine (R03187, EC 3.5.2.14). Catalysed by N-methylhydantoinase A: MRB56_17775; N-methylhydantoinase B: MRB56_17770.
  L-Glutamate 5-semialdehyde => L-Glutamate. L-Glutamate 5-semialdehyde + NAD+ + H2O <=> L-Glutamate + NADH + H+ (R00245, EC 1.2.1.88). Catalysed by RHH-type transcriptional regulator, proline utilization regulon repressor / proline dehydrogenase / delta 1-pyrroline-5-carboxylate dehydrogenase: putA.
  (S)-1-Pyrroline-5-carboxylate => L-Glutamate. (S)-1-Pyrroline-5-carboxylate + NAD+ + 2 H2O <=> L-Glutamate + NADH + H+ (R00707, EC 1.2.1.88). Catalysed by RHH-type transcriptional regulator, proline utilization regulon repressor / proline dehydrogenase / delta 1-pyrroline-5-carboxylate dehydrogenase: putA.
  L-1-Pyrroline-3-hydroxy-5-carboxylate => Hydroxyproline. Hydroxyproline + NAD+ <=> L-1-Pyrroline-3-hydroxy-5-carboxylate + NADH + H+ (R03291, EC 1.5.1.2). Catalysed by pyrroline-5-carboxylate reductase: proC.
  L-1-Pyrroline-3-hydroxy-5-carboxylate => Hydroxyproline. Hydroxyproline + NADP+ <=> L-1-Pyrroline-3-hydroxy-5-carboxylate + NADPH + H+ (R03293, EC 1.5.1.2). Catalysed by pyrroline-5-carboxylate reductase: proC.
  L-4-Hydroxyglutamate semialdehyde => L-erythro-4-Hydroxyglutamate. L-erythro-4-Hydroxyglutamate + NADH + H+ <=> L-4-Hydroxyglutamate semialdehyde + NAD+ + H2O (R05051, EC 1.2.1.88). Catalysed by RHH-type transcriptional regulator, proline utilization regulon repressor / proline dehydrogenase / delta 1-pyrroline-5-carboxylate dehydrogenase: putA.
  L-erythro-4-Hydroxyglutamate => (4R)-4-Hydroxy-2-oxoglutarate. L-erythro-4-Hydroxyglutamate + 2-Oxoglutarate <=> (4R)-4-Hydroxy-2-oxoglutarate + L-Glutamate (R05052, EC 2.6.1.1). Catalysed by aspartate aminotransferase: MRB56_17765; aspartate aminotransferase: MRB56_13315.
  L-1-Pyrroline-3-hydroxy-5-carboxylate => L-erythro-4-Hydroxyglutamate. L-1-Pyrroline-3-hydroxy-5-carboxylate + NAD+ + 2 H2O <=> L-erythro-4-Hydroxyglutamate + NADH + H+ (R04444, EC 1.2.1.88). Catalysed by RHH-type transcriptional regulator, proline utilization regulon repressor / proline dehydrogenase / delta 1-pyrroline-5-carboxylate dehydrogenase: putA.
  L-1-Pyrroline-3-hydroxy-5-carboxylate => L-erythro-4-Hydroxyglutamate. L-1-Pyrroline-3-hydroxy-5-carboxylate + NADP+ + 2 H2O <=> L-erythro-4-Hydroxyglutamate + NADPH + H+ (R04445, EC 1.2.1.88). Catalysed by RHH-type transcriptional regulator, proline utilization regulon repressor / proline dehydrogenase / delta 1-pyrroline-5-carboxylate dehydrogenase: putA.
  trans-3-Hydroxy-L-proline => 1-Pyrroline-2-carboxylate. trans-3-Hydroxy-L-proline <=> 1-Pyrroline-2-carboxylate + H2O (R04374, EC 4.2.1.77). Catalysed by trans-L-3-hydroxyproline dehydratase: MRB56_13510.

Modules complete in this genome
  Proline biosynthesis, glutamate => proline (M00015)
  Proline degradation, proline => glutamate (M00970)
